Pathway: Streptomycin biosynthesis - Pseudomonas bambusae
KEGG pathway pbab00521
Organism: Pseudomonas bambusae (Prokaryotes > Bacteria > other Gammaproteobacteria > Pseudomonas)
Derived from the reference map by orthology, which does not show that the pathway is active here.
Only part of this genome's gene assignments is listed here.
Class: Metabolism > Biosynthesis of other secondary metabolites

## Reactions
* dTDP-glucose => dTDP-4-oxo-6-deoxy-D-glucose. dTDP-glucose <=> dTDP-4-oxo-6-deoxy-D-glucose + H2O (R06513, EC 4.2.1.46). Catalysed by dTDP-glucose 4,6-dehydratase: rfbB (AAEO81_04510), rfbB (AAEO81_29440).
* D-Glucose 1-phosphate <=> D-Glucose 6-phosphate (R08639, EC 5.4.2.2). Catalysed by phosphoglucomutase: pgm (AAEO81_15280).
* 1D-myo-Inositol 3-phosphate => myo-Inositol. 1D-myo-Inositol 3-phosphate + H2O <=> myo-Inositol + Orthophosphate (R01187, EC 3.1.3.25). Catalysed by myo-inositol-1(or 4)-monophosphatase: suhB (AAEO81_25345).
* myo-Inositol => 2,4,6/3,5-Pentahydroxycyclohexanone. myo-Inositol + NAD+ <=> 2,4,6/3,5-Pentahydroxycyclohexanone + NADH + H+ (R01183, EC 1.1.1.18). Catalysed by myo-inositol 2-dehydrogenase / D-chiro-inositol 1-dehydrogenase: iolG (AAEO81_15420).

## Modules complete in this genome
* dTDP-L-Rha biosynthesis, Glc-1P => dTDP-L-Rha (M00793)
